O-glycan degradation in Acinetobacter lwoffii SH145
Subsystem of AGORA2 Acinetobacter lwoffii SH145, a genome-scale metabolic model of Acinetobacter lwoffii SH145, version 2.01. It holds 4 reactions and 1 gene.

1. GD1b synthase
   CMP-N-acetyl-beta-neuraminate(2-) + ganglioside GM1 <-> CMP + GD1b + H+  (cytosol)
   Genes: HMPREF0017_RS04845

2. GD2 synthase
   N-Acetyl-D-galactosaminyl-1,4-beta-N-acetylneuraminyl-2,3-alpha-D- galactosyl-1,4-beta-D-glucosylceramide + CMP-N-acetyl-beta-neuraminate(2-) <-> CMP + GD2 + H+  (cytosol)
   Genes: HMPREF0017_RS04845

3. GQ1 synthase
   CMP-N-acetyl-beta-neuraminate(2-) + GT1a <-> CMP + GQ1 + H+  (cytosol)
   Genes: HMPREF0017_RS04845

4. GT1b synthase
   CMP-N-acetyl-beta-neuraminate(2-) + N-acetylneuraminosyl-D-galactosyl-N-acetyl-D-galactosaminyl-(N-acetylneuraminosyl)-D-galactosyl-D-glucosylceramide dianion <-> CMP + GT1b + H+  (cytosol)
   Genes: HMPREF0017_RS04845